EMBL GEMs Halobacillus mangrovi KTB 131: Exchange and demand reactions
Organism: Halobacillus mangrovi KTB 131
184 reactions.

Boundary reactions, extracellular space, both ways: D-Glucose; H2O; 2-Dehydro-D-gluconate; H+; 2-Phosphoglycolate; L-Leucine; 3'-AMP; 3'-cmp; 3'-GMP; 3-Methylbutanoic acid; 3'-UMP; 4-Hydroxybenzaldehyde; 4-Hydroxybenzoate; L-Alanine; Chloride; 5-Dehydro-D-gluconate; Dextrin; L-Arabinose; L Arabinitol; 4-Aminobutanoate; Acetoacetate; Acetaldehyde; N-Acetyl-D-glucosamine; Acetate; Choline; Phosphate; Riboflavin; R Acetoin; Adenosine; Inosine; Ammonium; Agmatine; L-Malate; D-Alanyl-D-alanine; D-Alanine; L-Glutamine; Glycine; L-Serine; L-Arginine; Allantoin; Cys-Gly; Maltose; Maltotriose; D Arabinose; Fe3+; L-Lysine; Ornithine; L-Aspartate; L-Phenylalanine; Potassium; L-Proline; Beta-Alanine; Methanol; Butanol; Butanesulfonate; Butyrate (n-C4:0); Benzoate; Calcium; 1,5-Diaminopentane; Catechol; Choline sulfate; Citrate; Magnesium; Mn2+; Co2+; Zinc; Succinate; Formate; Oxalate; CO2; L-Carnitine; Cytosine; Cu2+; Cu+; O2; L-Glutamate; Cytidine; Deoxyadenosine; Decanoate (n-C10:0); Deoxycytidine; 2-Dehydro-3-deoxy-D-gluconate; D-Lactate; Deoxyribose; D-Serine; Deoxyuridine; D-Galacturonate; Tetradecanoate (n-C14:0); Ethanolamine; Ethanol; H2; Fe2+; Enterochelin; Fe-enterobactin; Folate; D-Fructose; Fumarate; Glycerophosphoglycerol; D-Galactose; Galactitol; D-Glucosamine; Reduced glutathione; D Gluconate; D-Glucuronate; Beta-1,3/1,4-glucan (Barley, n=6, Glc beta1->3,4 Glc); Beta-1,3/1,4-glucan (Barley, n=4, Glc beta1->3,4 Glc); Glycerol 3-phosphate; Glycine betaine; Glycolate; Glycerol; Guanine; Hydrogen sulfide; Protoheme; Hexanesulfonate; L-Histidine; 4-Hydroxyphenylacetate; Hypoxanthine; Taurine; Indole 3 acetaldehyde; L-Isoleucine; Lactose; L-Lactate; Laminaribiose; Laminarin (n=30 repeat units, beta -1,3 glc); Maltoheptaose; D-Mannose 1-phosphate; D-Mannose; 2(alpha-D-Mannosyl)-D-glycerate; Two linked disacharide pentapeptide murein units (uncrosslinked, middle of chain); Two disacharide linked murein units, pentapeptide crosslinked tetrapeptide (A2pm->D-ala) (middle of chain); Two disacharide linked murein units, pentapeptide corsslinked tripeptide (A2pm->A2pm) (middle of chain); Three linked disacharide pentapeptide murein units (uncrosslinked, middle of chain); Three disacharide linked murein units (pentapeptide crosslinked tetrapeptide (A2pm->D-ala) tetrapeptide corsslinked tetrapeptide (A2pm->D-ala)) (middle of chain); Two disacharide linked murein units, tetrapeptide corsslinked tetrapeptide (A2pm->D-ala) (middle of chain); Three disacharide linked murein units (tetrapeptide crosslinked tetrapeptide (A2pm->D-ala) & tetrapeptide corsslinked tetrapeptide (A2pm->D-ala)) (middle of chain); Two linked disacharide pentapeptide and tetrapeptide murein units (uncrosslinked, middle of chain); Two linked disacharide tetrapeptide murein units (uncrosslinked, middle of chain); Two linked disacharide tetrapeptide and tripeptide murein units (uncrosslinked, middle of chain); Two linked disacharide pentapeptide and tripeptide murein units (uncrosslinked, middle of chain); L-Methionine; L Methionine S oxide; L methionine R oxide; D-Mannitol; Molybdate; Undecaprenyl-diphospho-N-acetylmuramoyl-(N-acetylglucosamine)-L-ala-D-glu-meso-2,6-diaminopimeloyl-D-ala-D-ala; Undecaprenyl diphosphate; Methanesulfonate; Nitrite; UMP; Nitrate; Nitric oxide.

Boundary reactions, extracellular space, both ways: Uridine; Octanoate (n-C8:0); (R)-Pantothenate; Propanal; Propionate (n-C3:0); Phenylpropanoate; Putrescine; Pullulan (n=1200 repeat units, alpha-1,4 and alph-1,6 bounds); Pyruvate; Sulfate; Urate; L-Tryptophan; L-Tyrosine; L-Valine; Raffinose; Ribitol; Spermidine; D-Ribose; D-Sorbitol; Sulfite; Sulfur; Sucrose; Thymidine; Thymine; Toluene; Trehalose; Undecaprenyl phosphate; Uracil; Xanthine.

Boundary reactions, cytosol, leaves the system: P-Cresol; 5'-deoxyribose; Bis-molybdopterin guanine dinucleotide; Lipoate (protein bound); (2R,4S)-2-methyl-2,3,3,4-tetrahydroxytetrahydrofuran.